EMBL GEMs Lacinutrix himadriensis E4 9a: Alternate Carbon Metabolism
Organism: Lacinutrix himadriensis E4 9a
73 reactions and 43 genes.
The model file names no subsystems; reactions are grouped by the subsystem or pathway that their identifiers have in BiGG, VMH, KEGG or MetaCyc, so a group may be only a fragment of its pathway.

1. S-Propane-1,2-diol facilitated transport (12PPDt)
   (S)-Propane-1,2-diol [extracellular space] ⇌ (S)-Propane-1,2-diol [cytosol]

2. Lacaldehyde reductase (S-propane-1,2-diol forming) (LCARS), EC 1.1.1.77
   H+ + L-Lactaldehyde + NADH ⇌ (S)-Propane-1,2-diol + NAD+  (cytosol)
   Genes: WP_083478345.1

3. Propanediol dehydratase (PPDD), EC 4.2.1.28
   (S)-Propane-1,2-diol → H2O + Propanal  (cytosol)

4. Aldehyde dehydrogenase (propanal, NADP) (ALDD3y)
   H2O + NADP+ + Propanal → 2 H+ + NADPH + Propionate (n-C3:0)  (cytosol)
   Genes: WP_055443259.1

5. Acetate-CoA ligase (ADP-forming) (ACCOAL), EC 6.2.1.13
   ATP + CoA + Propionate (n-C3:0) → ADP + Phosphate + Propanoyl-CoA  (cytosol)
   Genes: WP_055443248.1

6. Pyruvate synthase (POR3b)
   2-Oxobutanoate + CoA + Ferredoxin (oxidized form 4:2) ⇌ CO2 + H+ + Propanoyl-CoA + Ferredoxin (reduced form 4:2)  (cytosol)

7. 4-methyl-2-oxopentaoate dehydrogenase (ferredoxin) (VOR1b)
   4-Methyl-2-oxopentanoate + CoA + Ferredoxin (oxidized form 4:2) ⇌ CO2 + H+ + Isovaleryl-CoA + Ferredoxin (reduced form 4:2)  (cytosol)

8. 3-methyl-2-oxopentanoate dehydrogenase (ferredoxin) (VOR3b)
   (S)-3-Methyl-2-oxopentanoate + CoA + Ferredoxin (oxidized form 4:2) ⇌ CO2 + H+ + 2-Methylbutanoyl-CoA + Ferredoxin (reduced form 4:2)  (cytosol)

9. 3-oxoacid CoA-transferase (Succinyl-CoA: 3-methylbutanoate) (OCOAT2r)
   Succinyl-CoA + 3-Methylbutanoic acid ⇌ Succinate + Isovaleryl-CoA  (cytosol)

10. Propanoyl-CoA: succinate CoA-transferase (PPCSCT), EC 2.8.3.1
   Propanoyl-CoA + Succinate → Propionate (n-C3:0) + Succinyl-CoA  (cytosol)
   Genes: WP_055445390.1

11. Methylmalonyl-CoA mutase (MMM)
   Succinyl-CoA → (S)-Methylmalonyl-CoA  (cytosol)
   Genes: WP_055442496.1

12. Methylmalonyl-CoA decarboxylase (MMCD), EC 4.1.1.9
   H+ + (S)-Methylmalonyl-CoA → CO2 + Propanoyl-CoA  (cytosol)

13. Methylmalonyl-CoA epimerase (MME), EC 5.1.99.1
   (R)-Methylmalonyl-CoA ⇌ (S)-Methylmalonyl-CoA  (cytosol)
   Genes: WP_055444168.1

14. Methylmalonyl-CoA mutase (MMM2), EC 5.4.99.2
   Succinyl-CoA → (R)-Methylmalonyl-CoA  (cytosol)
   Genes: WP_055442496.1

15. Arabinose-5-phosphate isomerase (A5PISO), EC 5.3.1.13
   D-Ribulose 5-phosphate ⇌ D-Arabinose 5-phosphate  (cytosol)
   Genes: WP_055445320.1

16. N-acetylmuramate 6-phosphate hydrolase (ACM6PH), EC 4.2.1.126
   N-acetylmuramate 6-phosphate + H2O → N-Acetyl-D-glucosamine 6-phosphate + D-Lactate  (cytosol)
   Genes: WP_055443570.1

17. N-acetylglucosamine-6-phosphate deacetylase (AGDC), EC 3.5.1.25
   N-Acetyl-D-glucosamine 6-phosphate + H2O → Acetate + D-Glucosamine 6-phosphate  (cytosol)
   Genes: WP_055445256.1

18. Alcohol dehydrogenase (methanol) (ALCD1), EC 1.1.1.244
   Methanol + NAD+ ⇌ Formaldehyde + H+ + NADH  (cytosol)
   Genes: WP_083478345.1

19. Alcohol dehydrogenase (butanol) (ALCD4), EC 1.1.1, 1.1.1.-
   NAD+ + Butanol ⇌ Butanal + H+ + NADH  (cytosol)
   Genes: WP_083478345.1

20. Aldehyde dehydrogenase (butanal, NAD) (ALDD4)
   Butanal + H2O + NAD+ → Butyrate (n-C4:0) + 2 H+ + NADH  (cytosol)
   Genes: WP_055443797.1

21. Allantoate amidohydrolase (ALLTAMH), EC 3.5.3.9
   Allantoate + 2 H+ + 2 H2O → CO2 + 2 Ammonium + (-)-Ureidoglycolate  (cytosol)

22. L-fucose isomerase (ARABDI), EC 5.3.1.3
   D Arabinose ⇌ D-Ribulose  (cytosol)
   Genes: WP_055443711.1 or WP_055444439.1

23. 2,4-dihydroxyhept-2-ene-1,7-dioic acid aldolase (DHEDAA), EC 4.1.2.52
   2,4-Dihydroxyhept-2-enedioate → Pyruvate + Succinic semialdehyde  (cytosol)

24. Fatty acid oxidation (Butanoyl-CoA ) (FAO4)
   Butanoyl-CoA + FAD + H2O + NAD+ → Acetoacetyl-CoA + FADH2 + H+ + NADH  (cytosol)

25. L-fucose isomerase (FCI), EC 5.3.1.3
   L-Fucose ⇌ L-fuculose  (cytosol)
   Genes: WP_055444439.1

26. L-fuculokinase (FCLK), EC 2.7.1.51
   ATP + L-fuculose → ADP + L-Fuculose 1-phosphate + H+  (cytosol)

27. L-fuculose 1-phosphate aldolase (FCLPA), EC 4.1.2.17
   L-Fuculose 1-phosphate ⇌ Dihydroxyacetone phosphate + L-Lactaldehyde  (cytosol)

28. Tagatose-bisphosphate aldolase (TGBPA), EC 4.1.2.40
   D-Tagatose 1,6-biphosphate ⇌ Dihydroxyacetone phosphate + Glyceraldehyde 3-phosphate  (cytosol)

29. Lactaldehyde dehydrogenase (LCADi), EC 1.2.1.22
   H2O + L-Lactaldehyde + NAD+ → 2 H+ + L-Lactate + NADH  (cytosol)
   Genes: WP_055443259.1 or WP_055443797.1 or WP_055444436.1

30. D-galactose 1-phosphatase (GAL1PPpp), EC 3.1.3.94
   Alpha-D-Galactose 1-phosphate + H2O → D-Galactose + Phosphate  (periplasm)
   Genes: WP_055443145.1

31. A-galactosidase (melibiose) (GALS3), EC 3.2.1.22
   H2O + Melibiose → D-Galactose + D-Glucose  (cytosol)
   Genes: WP_055443143.1

32. Galactokinase (GALKr), EC 2.7.1.6
   ATP + D-Galactose ⇌ ADP + Alpha-D-Galactose 1-phosphate + H+  (cytosol)

33. Xylose isomerase (XYLI2), EC 5.3.1.5
   D-Glucose ⇌ D-Fructose  (cytosol)

34. Hexokinase (D-fructose:ATP) (HEX7), EC 2.7.1.4
   ATP + D-Fructose → ADP + D-Fructose 6-phosphate + H+  (cytosol)
   Genes: WP_055444836.1

35. D-fructose 6-phosphate phosphatase (F6PP)
   D-Fructose 6-phosphate + H2O → D-Fructose + Phosphate  (cytosol)
   Genes: WP_055445371.1

36. Mannose-6-phosphate isomerase (MAN6PI), EC 5.3.1.8
   D-Mannose 6-phosphate ⇌ D-Fructose 6-phosphate  (cytosol)
   Genes: WP_055442851.1 or WP_055443984.1 or WP_083478354.1

37. Galactitol-1-phosphate dehydrogenase (GLTPD), EC 1.1.1.251, 1.1.1.
   Galactitol 1-phosphate + NAD+ ⇌ H+ + NADH + D-Tagatose 6-phosphate  (cytosol)

38. Phosphofructokinase (PFK_2), EC 2.7.1.56
   ATP + D-Tagatose 6-phosphate → ADP + H+ + D-Tagatose 1,6-biphosphate  (cytosol)
   Genes: WP_055444901.1 or WP_055445041.1

39. Glucuronate isomerase (D-glucuronate) (GUI1), EC 5.3.1.12
   D-Glucuronate ⇌ D-Fructuronate  (cytosol)

40. Mannonate oxidoreductase (MANAO), EC 1.1.1.57
   D-Mannonate + NAD+ ⇌ D-Fructuronate + H+ + NADH  (cytosol)
   Genes: WP_055445053.1

41. Hydroxypyruvate reductase (NADH) (HPYRRx), EC 1.1.1.81
   H+ + Hydroxypyruvate + NADH → (R)-Glycerate + NAD+  (cytosol)
   Genes: WP_055443899.1

42. Ketoinositol reductase (INOSR)
   Myo-Inositol + NADP+ ⇌ H+ + NADPH + 2-Inosose  (cytosol)

43. 2-methylcitrate dehydratase (MCITD), EC 4.2.1.79
   2-Methylcitrate → Cis-2-Methylaconitate + H2O  (cytosol)

44. 2-methylisocitrate dehydratase (MICITDr), EC 4.2.1.99
   Cis-2-Methylaconitate + H2O ⇌ Methylisocitrate  (cytosol)
   Genes: WP_055445387.1

45. D-mannonate hydrolyase (MNNH), EC 4.2.1.8
   D-Mannonate → 2-Dehydro-3-deoxy-D-gluconate + H2O  (cytosol)

46. 2-dehydro-3-deoxygluconokinase (DDGLK), EC 2.7.1.45
   2-Dehydro-3-deoxy-D-gluconate + ATP → 2-Dehydro-3-deoxy-D-gluconate 6-phosphate + ADP + H+  (cytosol)
   Genes: WP_055443937.1

47. Ring 1,2-phenylacetyl-CoA epoxidase (NADPH) (PACCOAE)
   H+ + NADPH + O2 + Phenylacetyl-CoA → H2O + NADP+ + Ring 1,2-epoxyphenylacetyl-CoA  (cytosol)

48. Ring 1,2-epoxyphenylacetyl-CoA isomerase (oxepin-CoA forming) (REPHACCOAI)
   Ring 1,2-epoxyphenylacetyl-CoA ⇌ 2-oxepin-2(3H)-ylideneacetyl-CoA  (cytosol)
   Genes: WP_055444539.1

49. Oxepin-CoA hydrolase/ 3-oxo-5,6-dehydrosuberyl-CoA semialdehyde dehydrogenase (NADP+) (OXCOAHDH)
   2-oxepin-2(3H)-ylideneacetyl-CoA + 2 H2O + NADP+ → 3-oxo-5,6-dehydrosuberyl-CoA + 2 H+ + NADPH  (cytosol)
   Genes: WP_055444545.1

50. 3-oxo-5,6-dehydrosuberyl-CoA thiolase (OXDHCOAT), EC 2.3.1.223
   3-oxo-5,6-dehydrosuberyl-CoA + CoA → 2,3-dehydroadipyl-CoA + Acetyl-CoA  (cytosol)
   Genes: WP_055444539.1 and WP_055444543.1

51. 2,3-dehydroadipyl-CoA hydratase (DHACOAH), EC 4.2.1.17
   2,3-dehydroadipyl-CoA + H2O ⇌ (3S)-3-Hydroxyadipyl-CoA  (cytosol)
   Genes: WP_055443579.1

52. 3-hydroxyadipyl-CoA dehydrogenase (NAD+) (HADPCOADH3), EC 1.1.1.35
   (3S)-3-Hydroxyadipyl-CoA + NAD+ ⇌ H+ + NADH + 3-Oxoadipyl-CoA  (cytosol)

53. Phosphoglycolate phosphatase (PGLYCP), EC 3.1.3.18
   2-Phosphoglycolate + H2O → Glycolate + Phosphate  (cytosol)
   Genes: WP_055443704.1

54. Phosphomannomutase (PMANM), EC 5.4.2.8
   D-Mannose 1-phosphate ⇌ D-Mannose 6-phosphate  (cytosol)
   Genes: WP_055442508.1 or WP_055443320.1

55. Mannose 6-phosphate phosphatase (MN6PP)
   H2O + D-Mannose 6-phosphate → D-Mannose + Phosphate  (cytosol)
   Genes: WP_055445371.1

56. Hexokinase (D-mannose:ATP) (HEX4), EC 2.7.1.7
   ATP + D-Mannose → ADP + H+ + D-Mannose 6-phosphate  (cytosol)

57. Phosphopentomutase 2 (deoxyribose) (PPM2), EC 5.4.2.7
   2-Deoxy-D-ribose 1-phosphate ⇌ 2-Deoxy-D-ribose 5-phosphate  (cytosol)

58. Deoxyribose-phosphate aldolase (DRPA), EC 4.1.2.4
   2-Deoxy-D-ribose 5-phosphate → Acetaldehyde + Glyceraldehyde 3-phosphate  (cytosol)
   Genes: WP_055443505.1

59. Aldehyde dehydrogenase (acetaldehyde, NAD) (ALDD2x), EC 1.2.1.5
   Acetaldehyde + H2O + NAD+ → Acetate + 2 H+ + NADH  (cytosol)
   Genes: WP_055443259.1 or WP_055443647.1 or WP_055443797.1 or WP_055444227.1

60. Aldehyde dehydrogenase (acetaldehyde, NADP) (ALDD2y), EC 1.2.1.5
   Acetaldehyde + H2O + NADP+ → Acetate + 2 H+ + NADPH  (cytosol)
   Genes: WP_055443259.1

61. UDPglucose 4-epimerase (UDPG4E), EC 5.1.3.2
   UDPglucose ⇌ UDPgalactose  (cytosol)
   Genes: WP_055442701.1 or WP_055443395.1 or WP_055443710.1 or WP_055445045.1

62. Amylomaltase (maltohexaose) (AMALT4), EC 2.4.1.25
   Maltose + Maltohexaose → D-Glucose + Maltoheptaose  (cytosol)

63. Maltodextrin glucosidase (maltoheptaose) (MLTG5), EC 3.2.1.20
   H2O + Maltoheptaose → D-Glucose + Maltohexaose  (cytosol)
   Genes: WP_055443143.1

64. Maltodextrin glucosidase (maltohexaose) (MLTG4), EC 3.2.1.20
   H2O + Maltohexaose → D-Glucose + Maltopentaose  (cytosol)
   Genes: WP_055443143.1

65. Maltodextrin glucosidase (maltopentaose) (MLTG3), EC 3.2.1.74
   H2O + Maltopentaose → D-Glucose + Maltotetraose  (cytosol)
   Genes: WP_055443143.1

66. Maltodextrin glucosidase (maltotetraose) (MLTG2)
   H2O + Maltotetraose → D-Glucose + Maltotriose  (cytosol)
   Genes: WP_055443143.1

67. Maltodextrin glucosidase (maltotriose) (MLTG1), EC 3.2.1.20
   H2O + Maltotriose → D-Glucose + Maltose  (cytosol)
   Genes: WP_055443143.1

68. Maltodextrin phosphorylase (maltoheptaose) (MLTP3), EC 2.4.1.1
   Maltoheptaose + Phosphate ⇌ D-Glucose 1-phosphate + Maltohexaose  (cytosol)

69. Phosphoglucomutase (PGMT), EC 5.4.2.5
   D-Glucose 1-phosphate ⇌ D-Glucose 6-phosphate  (cytosol)
   Genes: WP_055443310.1 or WP_055445074.1

70. Glycerol-3-phosphatase (G3PT), EC 3.1.3.21
   Glycerol 3-phosphate + H2O → Glycerol + Phosphate  (cytosol)
   Genes: WP_055445371.1

71. Glycerol kinase (GLYK), EC 2.7.1.30
   ATP + Glycerol → ADP + Glycerol 3-phosphate + H+  (cytosol)
   Genes: WP_055443684.1

72. Ribose 5-phosphate phosphatase (R5PP)
   H2O + Alpha-D-Ribose 5-phosphate → Phosphate + D-Ribose  (cytosol)
   Genes: WP_055445371.1

73. Ribokinase (RBK), EC 2.7.1.15
   ATP + D-Ribose → ADP + H+ + Alpha-D-Ribose 5-phosphate  (cytosol)